A KEGG organism pathway
Organism: Brevundimonas sp. AJA228-03 (Prokaryotes > Bacteria > Alphaproteobacteria > Brevundimonas)
Derived from the reference map by orthology, which does not show that the pathway is active here.

[Reactions]
* 3-[(3aS,4S,5R,7aS)-5-Hydroxy-7a-methyl-1-oxooctahydro-1H-inden-4-yl]-3-oxopropanoyl-CoA => Acetyl-CoA + (3aS,4S,5R,7aS)-5-Hydroxy-7a-methyl-1-oxooctahydro-1H-indene-4-carboxyl-CoA. 3-[(3aS,4S,5R,7aS)-5-Hydroxy-7a-methyl-1-oxooctahydro-1H-inden-4-yl]-3-oxopropanoyl-CoA + CoA <=> (3aS,4S,5R,7aS)-5-Hydroxy-7a-methyl-1-oxooctahydro-1H-indene-4-carboxyl-CoA + Acetyl-CoA (R13479, EC 2.3.1.16). Catalysed by acetyl-CoA acyltransferase: HZ989_04200, HZ989_08620.
* 9-Carboxy-6-methyl-3,7-dioxononanoyl-CoA => Acetyl-CoA + 7-Carboxy-4-methyl-5-oxoheptanoyl-CoA. 9-Carboxy-6-methyl-3,7-dioxononanoyl-CoA + CoA <=> 7-Carboxy-4-methyl-5-oxoheptanoyl-CoA + Acetyl-CoA (R13483, EC 2.3.1.16). Catalysed by acetyl-CoA acyltransferase: HZ989_04200, HZ989_08620.
* (25R)-3-Oxocholest-4-en-26-oyl-CoA <=> (25S)-3-Oxocholest-4-en-26-oyl-CoA (R13462, EC 5.1.99.4). Catalysed by alpha-methylacyl-CoA racemase: HZ989_07635.
* 3,24-Dioxocholest-4-en-26-oyl-CoA => Propanoyl-CoA + 3-Oxochol-4-en-24-oyl-CoA. 3,24-Dioxocholest-4-en-26-oyl-CoA + CoA <=> 3-Oxochol-4-en-24-oyl-CoA + Propanoyl-CoA (R13467, EC 2.3.1.16). Catalysed by acetyl-CoA acyltransferase: HZ989_04200, HZ989_08620.
* 3,22-Dioxochol-4-en-24-oyl-CoA => Acetyl-CoA + 3-Oxopregnene-20-carboxyl-CoA. 3,22-Dioxochol-4-en-24-oyl-CoA + CoA <=> 3-Oxopregnene-20-carboxyl-CoA + Acetyl-CoA (R13471, EC 2.3.1.16). Catalysed by acetyl-CoA acyltransferase: HZ989_04200, HZ989_08620.

The pathway described above: Steroid degradation - Brevundimonas sp. AJA228-03
KEGG pathway brea00984
Class: Metabolism > Xenobiotics biodegradation and metabolism
